Riboflavin biosynthesis in Lawsonella clevelandensis

Class: Cofactor biosynthesis. Proteins placed by automatic annotation (unreviewed entries).

Sub-pathway: 2-hydroxy-3-oxobutyl phosphate from D-ribulose 5-phosphate
Step 1 of 1: 3,4-dihydroxy-2-butanone-4-phosphate synthase (EC 4.1.99.12). Genes: ribBA_2 (LC603019_00071, A0A5E3ZUX1)
  D-ribulose 5-phosphate = (2S)-2-hydroxy-3-oxobutyl phosphate + formate + H(+) [RHEA:18457]
Step 1 of 1: 3,4-dihydroxy-2-butanone-4-phosphate synthase (EC 4.1.99.12); GTP cyclohydrolase II (EC 3.5.4.25). Genes: ribBA_1 (LC603019_00070, A0A5E3ZV73)
  D-ribulose 5-phosphate = (2S)-2-hydroxy-3-oxobutyl phosphate + formate + H(+) [RHEA:18457]
  GTP + 4 H2O = 2,5-diamino-6-hydroxy-4-(5-phosphoribosylamino)-pyrimidine + formate + 2 phosphate + 3 H(+) [RHEA:23704]

Sub-pathway: riboflavin from 2-hydroxy-3-oxobutyl phosphate and 5-amino-6-(D-ribitylamino)uracil
Step 1 of 2: 6,7-dimethyl-8-ribityllumazine synthase (EC 2.5.1.78). Genes: ribH (LC603019_00069, A0A0M3TBD3)
  (2S)-2-hydroxy-3-oxobutyl phosphate + 5-amino-6-(D-ribitylamino)uracil = 6,7-dimethyl-8-(1-D-ribityl)lumazine + phosphate + 2 H2O + H(+) [RHEA:26152]

Not placed at a step:
Other members. Genes: ribD (LC603019_00073, A0A5E3ZVB8)
